Corynebacterium-Pseudopelargi (paromita98/RECONSTRUCTION-OF-GENOME-SCALE-METABOLIC-MODEL): reductive glycine pathway of autotrophic CO2 fixation
Organism: Corynebacterium pseudopelargi
7 reactions and 3 genes.

reaction | equation | compartment | EC | gene rule | PMID
rxn00175_c0: Acetate:CoA ligase (AMP-forming) | ATP + CoA + Acetate → PPi + H+ + AMP + Acetyl-CoA | cytosol | 6.2.1.1 | - | -
rxn00225_c0: ATP:acetate phosphotransferase | ATP + Acetate ⇌ ADP + Acetylphosphate | cytosol | 2.7.2.1 | NZ_CP033898_1_290857_292050 | -
rxn00226_c0: ATP:acetate adenylyltransferase | ATP + Acetate → PPi + Acetyl adenylate | cytosol | 6.2.1.1 | - | -
rxn00176_c0: acetyl adenylate:CoA acetyltransferase | CoA + Acetyl adenylate → H+ + AMP + Acetyl-CoA | cytosol | 6.2.1.1 | - | -
rxn00690_c0: Formate:tetrahydrofolate ligase (ADP-forming) | ATP + Formate + Tetrahydrofolate → Phosphate + ADP + 10-Formyltetrahydrofolate | cytosol | 6.3.4.3 | NZ_CP033898_1_1203565_1205211 | -
rxn01211_c0: 5,10-Methenyltetrahydrofolate 5-hydrolase(decyclizing) | H2O + 5-10-Methenyltetrahydrofolate ⇌ H+ + 10-Formyltetrahydrofolate | cytosol | 3.5.4.9 | NZ_CP033898_1_1885597_1884755 | -
rxn00907_c0: 5,10-methylenetetrahydrofolate:NADP+ oxidoreductase | NADP + 5-10-Methylenetetrahydrofolate ⇌ NADPH + 5-10-Methenyltetrahydrofolate | cytosol | 1.5.1.5 | NZ_CP033898_1_1885597_1884755 | -